Coenzyme metabolism > pyridoxalphosphate biosynthesis > salvage biosynthetic pathway > pyridoxal kinase (SNO1/SOS4)
Triticum turgidum, MapMan bin assignment (PLAZA 5.0)

Identifier: 7.7.2.1
Parent bin: Coenzyme metabolism > pyridoxalphosphate biosynthesis > salvage biosynthetic pathway

Genes assigned to this bin (2):
- TRITD5Av1G026900
- TRITD5Bv1G027610
